Pathway: Type I polyketide structures - Myxococcus virescens
KEGG pathway mvh01052
Organism: Myxococcus virescens (Prokaryotes > Bacteria > Myxococcota > Myxococcus)
Derived from the reference map by orthology, which does not show that the pathway is active here.
Only part of this genome's gene assignments is listed here.
Class: Metabolism > Metabolism of terpenoids and polyketides

## Genes
- ACN6A1_13975: myxalamid-type polyketide synthase MxaF [K15641]
